Organism: Arabis nemorensis. Proteins placed by automatic annotation (unreviewed entries).

Sub-pathway: (R)-mevalonate from acetyl-CoA
Step 2 of 3: hydroxymethylglutaryl-CoA synthase (EC 2.3.3.10). Genes: ANE_LOCUS18128 (A0A565C205)
  acetoacetyl-CoA + acetyl-CoA + H2O = (3S)-3-hydroxy-3-methylglutaryl-CoA + CoA + H(+) [RHEA:10188]
Step 3 of 3: hydroxymethylglutaryl-CoA reductase (NADPH) (EC 1.1.1.34). Genes: ANE_LOCUS5944 (A0A565B3P0), ANE_LOCUS25054 (A0A565CLL9)
  (R)-mevalonate + 2 NADP(+) + CoA = (3S)-3-hydroxy-3-methylglutaryl-CoA + 2 NADPH + 2 H(+) [RHEA:15989]

Pathway: (R)-mevalonate biosynthesis (metabolic intermediate biosynthesis) in Arabis nemorensis.
